MapMan bin: Carbohydrate metabolism > nucleotide sugar biosynthesis > UDP-D-glucuronic acid biosynthesis > UDP-D-glucose 6-dehydrogenase
Species: Spirodela polyrhiza
Database: MapMan bin assignment (MapMan store resource 545)
Identifier: 3.13.3.1
Parent bin: Carbohydrate metabolism > nucleotide sugar biosynthesis > UDP-D-glucuronic acid biosynthesis

Genes assigned to this bin (2):
- spipo2g0088200
- spipo3g0012400
